Pathway: Sulfur relay system - Neisseria animaloris
KEGG pathway nani04122
Organism: Neisseria animaloris (Prokaryotes > Bacteria > Betaproteobacteria > Neisseria)
Genes are placed on KEGG's reference pathway by orthology. The organism may not use every step.
Class: Genetic Information Processing > Folding, sorting and degradation

Ubiquitin and ubiquitin-like proteins (Ubls) are signalling messengers that control many cellular functions, such as cell proliferation, apoptosis, and DNA repair. It is suggested that Ub-protein modification evolved from prokaryotic sulfurtransfer systems. Molybdenum cofactor (Moco) and thiamin are sulfur-containing cofactors whose biosynthesis includes a key sulfur transfer step that uses unique sulfur carrier proteins, MoaD and ThiS. Ubiquitin, MoaD, and ThiS are all structurally related proteins whose C-termini are activated through adenylation by homologous E1-like enzymes. s2T biosynthesis may share similar chemistry with Moco and thiamin synthesis. In Saccharomyces cerevisiae, Urm1 and Uba4 function as part of a ubl protein conjugation system, though they have sequence homology to bacterial sulfur-transfer enzymes and the ability to function in sulfur transfer.

Interactions and regulation (reference wiring, genes placed by orthology)
Key: -> activation, -| inhibition, => induced expression, =| repressed expression, --- binding, -+- dissociation, ..> indirect effect, -/- lost interaction, ... state change.
iscS -> tusA
moaD --- thiF_1
moaD -> moaE
iscS -> thiF_1

Genes
iscS (NCTC12227_00850): cysteine desulfurase [K04487; EC 2.8.1.7]
tusA (NCTC12227_01118): putative SirA-like protein [K04085; EC 2.8.1.-]
mnmA (NCTC12227_01007): tRNA-specific 2-thiouridylase MnmA [K00566; EC 2.8.1.13]
moaE (NCTC12227_00630): Molybdopterin synthase catalytic subunit [K03635; EC 2.8.1.12]
moaA (NCTC12227_00347): Molybdenum cofactor biosynthesis protein A [K03639; EC 4.1.99.22]
moaD (NCTC12227_00629): Sulfur carrier protein moaD [K03636]
thiF_1 (NCTC12227_00286): adenylyltransferase [K21029; EC 2.7.7.80]
moaC (NCTC12227_00287): Molybdenum cofactor biosynthesis protein C [K03637; EC 4.6.1.17]
mog (NCTC12227_00411): Molybdopterin adenylyltransferase [K03831; EC 2.7.7.75]
thiS (NCTC12227_01935): thiamine biosynthesis protein ThiS [K03154]
